One subsystem of AGORA2 Staphylococcus succinus SNUC 1280, a genome-scale metabolic model of Staphylococcus succinus SNUC 1280, version 2.01: 4 reactions and 4 genes.

1. Adenine Phosphoribosyltransferase, EC 2.4.2.7, 2.4.2.8
   Adenine + 5-Phospho-alpha-D-ribose 1-diphosphate => AMP + Diphosphate  (cytosol)
   Genes: BU060_RS10705

2. Guanine Phosphoribosyltransferase, EC 2.4.2.22, 2.4.2.7, 2.4.2.8
   Guanine + 5-Phospho-alpha-D-ribose 1-diphosphate => GMP + Diphosphate  (cytosol)
   Genes: BU060_RS05465

3. Hypoxanthine Phosphoribosyltransferase (Hypoxanthine), EC 2.4.2.8
   Hypoxanthine + 5-Phospho-alpha-D-ribose 1-diphosphate => IMP + Diphosphate  (cytosol)
   Genes: BU060_RS05465

4. uracil phosphoribosyltransferase, EC 2.4.2.9
   5-Phospho-alpha-D-ribose 1-diphosphate + uracil => Diphosphate + UMP  (cytosol)
   Genes: BU060_RS10990 and (BU060_RS02390 or BU060_RS10990)

Genes: BU060_RS10705, BU060_RS05465, BU060_RS10990, BU060_RS02390

Subsystem: Nucleotide salvage pathway